MapMan bin: Vesicle trafficking > exocytic trafficking > secretory vesicle trafficking
Species: Miscanthus sinensis
Database: MapMan bin assignment (PLAZA 5.0)
Identifier: 22.5.3
Parent bin: Vesicle trafficking > exocytic trafficking
Child terms with annotated genes: Vesicle trafficking > exocytic trafficking > secretory vesicle trafficking > membrane trafficking factor (GFS9) (3); Vesicle trafficking > exocytic trafficking > secretory vesicle trafficking > ECHIDNA-YIP trafficking complex (9)

Vesicle trafficking > exocytic trafficking > secretory vesicle trafficking > membrane trafficking factor (GFS9) (3):
Misin10G050700, Misin11G032900, Misin12G044000

Vesicle trafficking > exocytic trafficking > secretory vesicle trafficking > ECHIDNA-YIP trafficking complex (9):
- Misin06G178900
- Misin05G147900
- Misin17G067200
- Misin17G154800
- Misin05G365200
- Misin16G058800
- Misin05G194500
- Misin16G158200
- Misin06G337400
